Pentose and glucuronate interconversion in Natronolimnobius baerhuensis

Class: Carbohydrate metabolism. Proteins placed by automatic annotation (unreviewed entries).

Member: glucuronate isomerase (EC 5.3.1.12). Genes: B2G88_17915 (A0A202E3Q5), B2G88_16705 (A0A202E425), B2G88_09930 (A0A202E8V3)
  D-glucuronate = D-fructuronate [RHEA:13049]
